Regulon: BGIOSGA033532 targets
Species: Oryza sativa Indica Group
Database: PlantRegMap
Method: promoter scan with the factor's binding motif, no further support

Genes with the motif in their promoter (256):
BGIOSGA011246, BGIOSGA013764, BGIOSGA004858, BGIOSGA006572, BGIOSGA016208, BGIOSGA036946, BGIOSGA005836, BGIOSGA022342, BGIOSGA033992, BGIOSGA039449, BGIOSGA037193, BGIOSGA011973, BGIOSGA015103, BGIOSGA027986, BGIOSGA035426, BGIOSGA040262, BGIOSGA013336, BGIOSGA035776, BGIOSGA033533, BGIOSGA008201, BGIOSGA035032, BGIOSGA014622, BGIOSGA007542, BGIOSGA016802, BGIOSGA023753,
BGIOSGA017191, BGIOSGA021747, BGIOSGA005552, BGIOSGA013490, BGIOSGA025411, BGIOSGA014974, BGIOSGA002450, BGIOSGA012441, BGIOSGA037970, BGIOSGA017226, BGIOSGA020213, BGIOSGA022872, BGIOSGA039274, BGIOSGA019251, BGIOSGA022103, BGIOSGA007802, BGIOSGA001108, BGIOSGA031751, BGIOSGA013047, BGIOSGA014610, BGIOSGA008098, BGIOSGA019150, BGIOSGA029755, BGIOSGA033733, BGIOSGA037231,
BGIOSGA022998, BGIOSGA025542, BGIOSGA024177, BGIOSGA024091, BGIOSGA020872, BGIOSGA019683, BGIOSGA022323, BGIOSGA002042, BGIOSGA034378, BGIOSGA007645, BGIOSGA034604, BGIOSGA003628, BGIOSGA019524, BGIOSGA006437, BGIOSGA031405, BGIOSGA004905, BGIOSGA025003, BGIOSGA006856, BGIOSGA028989, BGIOSGA009409, BGIOSGA027908, BGIOSGA026322, BGIOSGA012907, BGIOSGA008247, BGIOSGA033398,
BGIOSGA003868, BGIOSGA010028, BGIOSGA002833, BGIOSGA007768, BGIOSGA028744, BGIOSGA015221, BGIOSGA031669, BGIOSGA000480, BGIOSGA027310, BGIOSGA032061, BGIOSGA017606, BGIOSGA022587, BGIOSGA025073, BGIOSGA014546, BGIOSGA006811, BGIOSGA011846, BGIOSGA036803, BGIOSGA010428, BGIOSGA004437, BGIOSGA005059, BGIOSGA015843, BGIOSGA013067, BGIOSGA015719, BGIOSGA009849, BGIOSGA036417,
BGIOSGA021135, BGIOSGA026511, BGIOSGA037719, BGIOSGA007305, BGIOSGA012406, BGIOSGA035874, BGIOSGA035156, BGIOSGA035011, BGIOSGA018803, BGIOSGA034368, BGIOSGA007189, BGIOSGA005288, BGIOSGA015971, BGIOSGA032202, BGIOSGA018698, BGIOSGA003196, BGIOSGA035450, BGIOSGA005864, BGIOSGA009896, BGIOSGA031721, BGIOSGA003273, BGIOSGA020977, BGIOSGA005153, BGIOSGA007240, BGIOSGA022275,
BGIOSGA034961, BGIOSGA033545, BGIOSGA007112, BGIOSGA013228, BGIOSGA039017, BGIOSGA029017, BGIOSGA021145, BGIOSGA033000, BGIOSGA008375, BGIOSGA011843, BGIOSGA010816, BGIOSGA035913, BGIOSGA031051, BGIOSGA013822, BGIOSGA028736, BGIOSGA034889, BGIOSGA000206, BGIOSGA005886, BGIOSGA031424, BGIOSGA003951, BGIOSGA003333, BGIOSGA030379, BGIOSGA016338, BGIOSGA037754, BGIOSGA022104,
BGIOSGA000779, BGIOSGA013248, BGIOSGA018916, BGIOSGA012087, BGIOSGA003979, BGIOSGA021219, BGIOSGA013168, BGIOSGA027820, BGIOSGA009281, BGIOSGA005579, BGIOSGA021523, BGIOSGA035091, BGIOSGA035202, BGIOSGA008246, BGIOSGA015959, BGIOSGA025988, BGIOSGA030116, BGIOSGA003100, BGIOSGA010354, BGIOSGA016160, BGIOSGA025524, BGIOSGA022987, BGIOSGA035614, BGIOSGA031638, BGIOSGA015343,
BGIOSGA024056, BGIOSGA037075, BGIOSGA004358, BGIOSGA007795, BGIOSGA028602, BGIOSGA007988, BGIOSGA022584, BGIOSGA031028, BGIOSGA022411, BGIOSGA018298, BGIOSGA000561, BGIOSGA020721, BGIOSGA037385, BGIOSGA020772, BGIOSGA022999, BGIOSGA012701, BGIOSGA017088, BGIOSGA025229, BGIOSGA031127, BGIOSGA006161, BGIOSGA001452, BGIOSGA022946, BGIOSGA001984, BGIOSGA021222, BGIOSGA031075,
BGIOSGA003519, BGIOSGA014209, BGIOSGA021294, BGIOSGA019428, BGIOSGA027169, BGIOSGA033295, BGIOSGA005234, BGIOSGA037756, BGIOSGA037871, BGIOSGA016498, BGIOSGA035086, BGIOSGA002448, BGIOSGA013927, BGIOSGA036026, BGIOSGA006036, BGIOSGA002423, BGIOSGA007893, BGIOSGA003580, BGIOSGA013884, BGIOSGA028595, BGIOSGA034196, BGIOSGA024164, BGIOSGA010935, BGIOSGA036124, BGIOSGA017391,
BGIOSGA027006, BGIOSGA007868, BGIOSGA030491, BGIOSGA040687, BGIOSGA009437, BGIOSGA001428, BGIOSGA007775, BGIOSGA032847, BGIOSGA002747, BGIOSGA032715, BGIOSGA032100, BGIOSGA038223, BGIOSGA015353, BGIOSGA028593, BGIOSGA035268, BGIOSGA005803, BGIOSGA010561, BGIOSGA036011, BGIOSGA015449, BGIOSGA009804, BGIOSGA019237, BGIOSGA031571, BGIOSGA034059, BGIOSGA002821, BGIOSGA031076,
BGIOSGA019532, BGIOSGA016056, BGIOSGA009223, BGIOSGA023957, BGIOSGA022791, BGIOSGA000856
